LYVE1
Organism: Sus scrofa

Ligands in cell-cell communication lists:
- FGF2: listed by ConnectomeDB2025; inferred from the human pair; PMID 23264596